Amino acid metabolism > biosynthesis > pyruvate family > pyruvate-derived amino acids > leucine > isopropylmalate isomerase heterodimer
Carpinus fangiana, MapMan bin assignment (PLAZA 5.0)

Identifier: 4.1.3.2.5.2
Parent bin: Amino acid metabolism > biosynthesis > pyruvate family > pyruvate-derived amino acids > leucine
Child terms with annotated genes: Amino acid metabolism > biosynthesis > pyruvate family > pyruvate-derived amino acids > leucine > isopropylmalate isomerase heterodimer > large subunit (2); Amino acid metabolism > biosynthesis > pyruvate family > pyruvate-derived amino acids > leucine > isopropylmalate isomerase heterodimer > small subunit (1)

Amino acid metabolism > biosynthesis > pyruvate family > pyruvate-derived amino acids > leucine > isopropylmalate isomerase heterodimer > large subunit (2):
Cfa014790, Cfa014789

Amino acid metabolism > biosynthesis > pyruvate family > pyruvate-derived amino acids > leucine > isopropylmalate isomerase heterodimer > small subunit (1):
Cfa019694
